One subsystem of 2589786.3 (emmamglass/ProbioticsAndWomensHealth), a genome-scale metabolic model of Streptococcus shenyangsis: 16 reactions and 22 genes.
The model file names no subsystems; reactions are grouped by the subsystem or pathway that their identifiers have in BiGG, VMH, KEGG or MetaCyc, so a group may be only a fragment of its pathway.
Gene identifiers with a prefix, such as sgw:D7D53_00840, appear to be sequence matches in KEGG and can belong to other species.

1. Aspartate Kinase, EC 2.7.2.4
   L-Aspartate + ATP <=> ADP + 4-Phospho-L-aspartate  (cytosol)
   Genes: sgw:D7D53_00840

2. Aspartate-Semialdehyde Dehydrogenase, EC 1.2.1.11
   NADPH + H+ + 4-Phospho-L-aspartate <=> NADP + Phosphate + L-Aspartate4-semialdehyde  (cytosol)
   Genes: kci:CKCE_0405 or smb:smi_1133

3. Homoserine Dehydrogenase, EC 1.1.1.3
   L-Homoserine + NAD <=> L-Aspartate4-semialdehyde + NADH + H+  (cytosol)
   Genes: smb:smi_0773

4. Homoserine Dehydrogenase, EC 1.1.1.3
   NADP + L-Homoserine <=> NADPH + H+ + L-Aspartate4-semialdehyde  (cytosol)
   Genes: smb:smi_0773

5. L-2,4-diaminobutyrate:2-oxoglutarate 4-aminotransferase, EC 2.6.1.-, 2.6.1.76
   L-Glutamate + L-Aspartate4-semialdehyde <=> L-2,4-Diaminobutyrate + 2-Oxoglutarate  (cytosol)
   Genes: mmob:F6R98_00885

6. L-O-Phosphoserine phosphohydrolase, EC 3.1.3.3
   phosphoserine + H2O => Phosphate + L-Serine  (cytosol)
   Genes: obj:EIO64_02585 or sgw:D7D53_03965

7. 5,10-Methylenetetrahydrofolate:glycine hydroxymethyltransferase, EC 2.1.2.1
   L-Serine + Tetrahydrofolate <=> Glycine + 5-10-Methylenetetrahydrofolate + H2O  (cytosol)
   Genes: snu:SPNA45_01319 or fnc:HMPREF0946_01282

8. L-Serine Ammonia-Lyase, EC 4.2.1.13, 4.3.1.17, 4.3.1.19
   L-Serine => NH3 + Pyruvate  (cytosol)
   Genes: spn:SP_0106 or std:SPPN_01055 or sjj:SPJ_0433

9. Tryptophan Synthase, EC 4.2.1.20
   L-Serine + Indoleglycerol phosphate <=> H2O + L-Tryptophan + Glyceraldehyde3-phosphate  (cytosol)
   Genes: sjj:SPJ_1719 or sgw:D7D53_06500 or sgw:D7D53_06530

10. ATP:L-homoserine O-phosphotransferase, EC 2.7.1.39
   ATP + L-Homoserine => O-Phospho-L-homoserine + ADP + H+  (cytosol)
   Genes: spn:SP_1360 or snu:SPNA45_00843

11. O-Phospho-L-homoserine phospho-lyase (adding water), EC 4.2.3.1, 4.2.99.2
   H2O + O-Phospho-L-homoserine => L-Threonine + Phosphate  (cytosol)
   Genes: smb:smi_0193

12. L-serine dehydratase, EC 4.3.1.19
   L-Threonine => NH3 + 2-Oxobutyrate  (cytosol)
   Genes: sjj:SPJ_0433

13. R09800, EC 3.5.4.44
   Ectoine + H2O <=> (2S)-2-acetamido-4-aminobutanoate  (cytosol)
   Genes: gtn:GTNG_2272 or palg:HFP57_02005

14. Betaine-Aldehyde Dehydrogenase, EC 1.2.1.8
   Betaine aldehyde + H2O + NAD <=> BET + NADH + 2 H+  (cytosol)
   Genes: apra:G3A50_06285

15. P-Cumic Alcohol:Nadp+ Oxidoreductase, EC 1.2.1.8
   H2O + NADP + Betaine aldehyde <=> NADPH + 2 H+ + BET  (cytosol)
   Genes: apra:G3A50_06285

16. dihydrolipoylprotein:NAD+ oxidoreductase, EC 1.8.1.4
   Dihydrolipolprotein + NAD <=> Lipoylprotein + NADH + H+  (cytosol)
   Genes: strn:SNAG_0996

Genes: snu:SPNA45_01319, fnc:HMPREF0946_01282, sgw:D7D53_00840, smb:smi_0773, obj:EIO64_02585, sgw:D7D53_03965, spn:SP_1360, snu:SPNA45_00843, gtn:GTNG_2272, palg:HFP57_02005, apra:G3A50_06285, spn:SP_0106, std:SPPN_01055, sjj:SPJ_0433, smb:smi_0193, kci:CKCE_0405, smb:smi_1133, sjj:SPJ_1719, sgw:D7D53_06500, sgw:D7D53_06530, strn:SNAG_0996, mmob:F6R98_00885

Subsystem: Glycine, serine and threonine metabolism